A KEGG organism pathway
Organism: Lycorma delicatula (spotted lanternfly) (Eukaryotes > Animals > Insects > other Insecta)
Genes are placed on KEGG's reference pathway by orthology. The organism may not use every step.
Only part of this genome's gene assignments is listed here.

Genes:
* 142319723: ATP-binding cassette, subfamily A (ABC1), member 1 [K05641]
* 142322068: ATP-binding cassette, subfamily B (MDR/TAP), member 8 [K05655]
* 142331182: ATP-binding cassette, subfamily B (MDR/TAP), member 10 [K05657]
* 142332010: ATP-binding cassette, subfamily B (MDR/TAP), member 1 [K05658; EC 7.6.2.2]
* 142334079: ATP-binding cassette, subfamily B (MDR/TAP), member 4 [K05659; EC 7.6.2.2]
* Hmt-1 (142324478): ATP-binding cassette, subfamily B (MDR/TAP), member 6 [K05661]
* ABCB7 (142331824): ATP-binding cassette, subfamily B (MDR/TAP), member 7 [K05662]
* 142317695: ATP-binding cassette, subfamily C (CFTR/MRP), member 1 [K05665; EC 7.6.2.3]
* MRP (142326308): ATP-binding cassette, subfamily C (CFTR/MRP), member 1 [K05665; EC 7.6.2.3]
* 142326451: ATP-binding cassette, subfamily C (CFTR/MRP), member 5 [K05668]
* 142332913: ATP-binding cassette subfamily C member 4-like isoform X1 [K05673]
* 142333215: ATP-binding cassette sub-family C member 4-like [K05673]
* 142333290: ATP-binding cassette sub-family C member 4-like [K05673]
* 142333482: putative multidrug resistance-associated protein lethal(2)03659 isoform X1 [K05673]
* 142326253: ATP-binding cassette, subfamily C (CFTR/MRP), member 10 [K05674]
* Abcd1 (142328716): ATP-binding cassette, subfamily D (ALD), member 2 [K05676; EC 7.6.2.4]
* Abcd3 (142332935): ATP-binding cassette, subfamily D (ALD), member 3 [K05677; EC 7.6.2.4]
* 142325988: ATP-binding cassette, subfamily G (WHITE), member 4 [K05680]
* E23 (142331941): ATP-binding cassette, subfamily G (WHITE), member 2 [K05681]
* 142332715: ATP-binding cassette, subfamily G (WHITE), member 5 (sterolin 1) [K05683]
* 142332828: ATP-binding cassette, subfamily G (WHITE), member 8 (sterolin 2) [K05684]

The pathway described above: ABC transporters - Lycorma delicatula (spotted lanternfly)
KEGG pathway lda02010
Class: Environmental Information Processing > Membrane transport
